L-cysteine biosynthesis in Siccibacter turicensis

Class: Amino-acid biosynthesis. Proteins placed by automatic annotation (unreviewed entries).

Sub-pathway: L-cysteine from L-serine
Step 1 of 2: serine O-acetyltransferase (EC 2.3.1.30). Genes: C7G83_18355 (A0A2P8VF59)
  L-serine + acetyl-CoA = O-acetyl-L-serine + CoA [RHEA:24560]
Step 2 of 2: cysteine synthase (EC 2.5.1.47). Genes: cysM (C7G83_10465, A0A2P8VJ22), cysK (C7G83_10485, A0A2P8VKF9)
  O-acetyl-L-serine + hydrogen sulfide = L-cysteine + acetate [RHEA:14829]
